Molybdopterin biosynthesis in Sterolibacterium denitrificans

Class: Cofactor biosynthesis. Proteins placed by automatic annotation (unreviewed entries).

Member: molybdopterin synthase (EC 2.8.1.12). Genes: moaE (SDENCHOL_20628, A0A7Z7MVT6)
  2 [molybdopterin-synthase sulfur-carrier protein]-C-terminal-Gly-aminoethanethioate + cyclic pyranopterin phosphate + H2O = molybdopterin + 2 [molybdopterin-synthase sulfur-carrier protein]-C-terminal Gly-Gly + 2 H(+) [RHEA:26333]
Member: molybdopterin adenylyltransferase (EC 2.7.7.75). Genes: mogA (SDENCHOL_10959, A0A7Z7HQ17)
  molybdopterin + ATP + H(+) = adenylyl-molybdopterin + diphosphate [RHEA:31331]
Member: molybdopterin molybdotransferase (EC 2.10.1.1). Genes: SDENCHOL_20155 (A0A7Z7HR21), moeA (SDENCHOL_11363, A0A7Z7MV75)
  adenylyl-molybdopterin + molybdate = Mo-molybdopterin + AMP + H(+) [RHEA:35047]
Member: GTP 3',8-cyclase (EC 4.1.99.22). Genes: moaA (SDENCHOL_11361, A0A7Z7MV50)
  GTP + AH2 + S-adenosyl-L-methionine = (8S)-3',8-cyclo-7,8-dihydroguanosine 5'-triphosphate + 5'-deoxyadenosine + L-methionine + A + H(+) [RHEA:49576]
Member: cyclic pyranopterin monophosphate synthase (EC 4.6.1.17). Genes: moaC (ACY05_01375, A0A656Z866), moaC (SDENCHOL_20904, A0A7Z7HUF7)
  (8S)-3',8-cyclo-7,8-dihydroguanosine 5'-triphosphate = cyclic pyranopterin phosphate + diphosphate [RHEA:49580]
Other members. Genes: moaD (SDENCHOL_20629, A0A7Z7MW54)
